Organism: Faunimonas pinastri. Proteins placed by automatic annotation (unreviewed entries).

Other members. Genes: SAMN05216548_101390 (A0A1H9AEJ4), SAMN05216548_102391 (A0A1H9DB06)

Pathway: osmoregulated periplasmic glucan (OPG) biosynthesis (glycan metabolism) in Faunimonas pinastri.
